Pathway: Glycine, serine and threonine metabolism - Salinimonas marina
KEGG pathway smaa00260
Organism: Salinimonas marina (Prokaryotes > Bacteria > other Gammaproteobacteria > Salinimonas)
Derived from the reference map by orthology, which does not show that the pathway is active here.
Only part of this genome's gene assignments is listed here.
Class: Metabolism > Amino acid metabolism

Serine biosynthesis, glycerate-3P => serine (module M00020, complete in this genome)
(1) 3-Phospho-D-glycerate <=> 3-Phosphonooxypyruvate. 3-Phospho-D-glycerate + NAD+ <=> 3-Phosphonooxypyruvate + NADH + H+ (R01513, EC 1.1.1.95). Catalysed by D-3-phosphoglycerate dehydrogenase / 2-oxoglutarate reductase: serA (IT774_03725).
(2) 3-Phosphonooxypyruvate <=> O-Phospho-L-serine. O-Phospho-L-serine + 2-Oxoglutarate <=> 3-Phosphonooxypyruvate + L-Glutamate (R04173, EC 2.6.1.52). Catalysed by phosphoserine aminotransferase: serC (IT774_07230).
(3) O-Phospho-L-serine => L-Serine. O-Phospho-L-serine + H2O <=> L-Serine + Orthophosphate (R00582, EC 3.1.3.3). Catalysed by phosphoserine phosphatase: serB (IT774_05260).

Betaine biosynthesis, choline => betaine (module M00555, complete in this genome)
(1) Choline => Betaine aldehyde. Choline + Acceptor <=> Betaine aldehyde + Reduced acceptor (R01025, EC 1.1.99.1). Catalysed by choline dehydrogenase: betA (IT774_10335).
(2) Betaine aldehyde => Betaine. Betaine aldehyde + NAD+ + H2O <=> Betaine + NADH + 2 H+ (R02565, EC 1.2.1.8). Catalysed by betaine-aldehyde dehydrogenase: betB (IT774_10330). Alternatively: Betaine aldehyde + NADP+ + H2O <=> Betaine + NADPH + 2 H+ (R02566, EC 1.2.1.8). Catalysed by betaine-aldehyde dehydrogenase: betB.

Glycine cleavage system (module M00621, complete in this genome)
(1) Glycine + Lipoylprotein <=> [Protein]-S8-aminomethyldihydrolipoyllysine + CO2 (R03425, EC 1.4.4.2). Catalysed by glycine cleavage system P protein (glycine dehydrogenase): gcvP (IT774_03800).
(2) [Protein]-S8-aminomethyldihydrolipoyllysine + Tetrahydrofolate <=> Dihydrolipoylprotein + 5,10-Methylenetetrahydrofolate + Ammonia (R04125, EC 2.1.2.10). Catalysed by glycine cleavage system T protein (aminomethyltransferase): gcvT (IT774_03790).
(3) Dihydrolipoylprotein => Lipoylprotein. Dihydrolipoylprotein + NAD+ <=> Lipoylprotein + NADH + H+ (R03815, EC 1.8.1.4). Catalysed by dihydrolipoyl dehydrogenase: lpdA (IT774_03670).
(4) From the substrate of step 2: Glycine + Tetrahydrofolate => Ammonia + 5,10-Methylenetetrahydrofolate. Glycine + Tetrahydrofolate + NAD+ <=> 5,10-Methylenetetrahydrofolate + Ammonia + CO2 + NADH + H+ (R01221, EC 1.4.1.27). Catalysed by glycine cleavage system P protein (glycine dehydrogenase): gcvP; dihydrolipoyl dehydrogenase: lpdA; glycine cleavage system T protein (aminomethyltransferase): gcvT; glycine cleavage system H protein: gcvH (IT774_03795).

Threonine biosynthesis, aspartate => homoserine => threonine (module M00018, partly present)
(1) L-Aspartate => 4-Phospho-L-aspartate. ATP + L-Aspartate <=> ADP + 4-Phospho-L-aspartate (R00480, EC 2.7.2.4). Catalysed by aspartate kinase: lysC (IT774_13910).
(2) 4-Phospho-L-aspartate => L-Aspartate 4-semialdehyde. L-Aspartate 4-semialdehyde + Orthophosphate + NADP+ <=> 4-Phospho-L-aspartate + NADPH + H+ (R02291, EC 1.2.1.11). Catalysed by aspartate-semialdehyde dehydrogenase: IT774_05905, asd (IT774_06145).
(3) L-Aspartate 4-semialdehyde <=> L-Homoserine. Reaction R01773 or R01775.
(4) L-Homoserine => O-Phospho-L-homoserine. ATP + L-Homoserine <=> ADP + O-Phospho-L-homoserine (R01771, EC 2.7.1.39). Catalysed by homoserine kinase: thrB (IT774_03355).
(5) O-Phospho-L-homoserine => L-Threonine. O-Phospho-L-homoserine + H2O <=> L-Threonine + Orthophosphate (R01466, EC 4.2.3.1). Catalysed by threonine synthase: thrC (IT774_03360).

Further reactions
Glycine <=> L-Serine. 5,10-Methylenetetrahydrofolate + Glycine + H2O <=> Tetrahydrofolate + L-Serine (R00945, EC 2.1.2.1). Catalysed by glycine hydroxymethyltransferase: IT774_05290.
L-Serine => Pyruvate. L-Serine <=> Pyruvate + Ammonia (R00220, EC 4.3.1.17). Catalysed by L-serine dehydratase: IT774_08300.
Glycine <=> L-2-Amino-3-oxobutanoic acid. Acetyl-CoA + Glycine <=> CoA + L-2-Amino-3-oxobutanoic acid (R00371, EC 2.3.1.29). Catalysed by glycine C-acetyltransferase: IT774_00015.
Glycine <=> Glyoxylate. Glycine + 2-Oxoglutarate <=> Glyoxylate + L-Glutamate (R00372, EC 2.6.1.44). Catalysed by alanine-glyoxylate transaminase / serine-glyoxylate transaminase / serine-pyruvate transaminase: IT774_08230.
L-Threonine => L-2-Amino-3-oxobutanoic acid. L-Threonine + NAD+ <=> L-2-Amino-3-oxobutanoic acid + NADH + H+ (R01465, EC 1.1.1.103). Catalysed by threonine 3-dehydrogenase: tdh (IT774_00020).
L-Serine <=> Hydroxypyruvate. L-Serine + Pyruvate <=> Hydroxypyruvate + L-Alanine (R00585, EC 2.6.1.51). Catalysed by alanine-glyoxylate transaminase / serine-glyoxylate transaminase / serine-pyruvate transaminase: IT774_08230.
L-Serine <=> Glycine. L-Serine + Glyoxylate <=> Hydroxypyruvate + Glycine (R00588, EC 2.6.1.45). Catalysed by alanine-glyoxylate transaminase / serine-glyoxylate transaminase / serine-pyruvate transaminase: IT774_08230.
L-Serine => Phosphatidylserine. CDP-diacylglycerol + L-Serine <=> CMP + Phosphatidylserine (R01800, EC 2.7.8.8). Catalysed by CDP-diacylglycerol---serine O-phosphatidyltransferase: pssA (IT774_05430).
L-Serine => L-Tryptophan. L-Serine + Indoleglycerol phosphate <=> L-Tryptophan + D-Glyceraldehyde 3-phosphate + H2O (R02722, EC 4.2.1.20). Catalysed by tryptophan synthase alpha chain: trpA (IT774_10855); tryptophan synthase beta chain: trpB (IT774_10850).
D-Glycerate <=> Hydroxypyruvate. D-Glycerate + NAD+ <=> Hydroxypyruvate + NADH + H+ (R01388, EC 1.1.1.29). Catalysed by glycerate dehydrogenase: IT774_16415.
2-Phospho-D-glycerate <=> 3-Phospho-D-glycerate (R01518, EC 5.4.2.11). Catalysed by 2,3-bisphosphoglycerate-dependent phosphoglycerate mutase: gpmA (IT774_15640).

Modules complete in this genome
Serine biosynthesis, glycerate-3P => serine (M00020)
Betaine biosynthesis, choline => betaine (M00555)
Glycine cleavage system (M00621)
